Gut microbiome atlas model msp_1401c: D-Glutamine and D-glutamate metabolism
Organism: unclassified Olsenella (metagenomic species pangenome msp_1401c)
3 reactions.
The model file names no subsystems; reactions are grouped by the subsystem or pathway that their identifiers have in BiGG, VMH, KEGG or MetaCyc, so a group may be only a fragment of its pathway.

- L-Glutamate <=> D-Glutamate in the cytosol. L-Glutamate racemase (EC 5.1.1.3), no gene assigned.
- ATP + D-Glutamate + UDP-N-acetylmuramoyl-L-alanine => ADP + Phosphate + H+ + UDP-N-acetylmuramoyl-L-alanyl-D-glutamate in the cytosol. UDP-N-acetylmuramoyl-L-alanine:D-glutamate ligase(ADP-forming) (EC 6.3.2.9), no gene assigned.
- ATP + L-Alanine + UDP-MurNAc => ADP + Phosphate + H+ + UDP-N-acetylmuramoyl-L-alanine in the cytosol. UDP-N-acetylmuramate:L-alanine ligase (ADP-forming) (EC 6.3.2.8), no gene assigned.